Protein homeostasis > proteolysis > metallopeptidase activities > M16 families > peptidase (PQQL-like)
Gossypium hirsutum, MapMan bin assignment (PLAZA 5.0)

Identifier: 19.4.5.4.1
Parent bin: Protein homeostasis > proteolysis > metallopeptidase activities > M16 families

Genes assigned to this bin (4):
- Gohir.D08G265400
- Gohir.D05G029800
- Gohir.A05G028200
- Gohir.A08G244500
